# Tryptophan metabolism - Rhizobium lentis
KEGG pathway rln00380
Organism: Rhizobium lentis (Prokaryotes > Bacteria > Alphaproteobacteria > Rhizobium)
Genes are placed on KEGG's reference pathway by orthology. The organism may not use every step.
Class: Metabolism > Amino acid metabolism

Reactions:
  3-Hydroxyanthranilate => Cinnavalininate. 2 3-Hydroxyanthranilate + 4 Oxygen <=> Cinnavalininate + 2 Superoxide + 2 Hydrogen peroxide + 2 H+ (R02670, EC 1.11.1.21). Catalysed by catalase-peroxidase: katG (J0663_24965).
  Indolepyruvate => Indole-3-acetaldehyde. Indolepyruvate <=> Indole-3-acetaldehyde + CO2 (R01974, EC 4.1.1.74). Catalysed by indolepyruvate decarboxylase: J0663_24040.
  Indole-3-acetaldehyde => Indole-3-acetate. Indole-3-acetaldehyde + NAD+ + H2O <=> Indole-3-acetate + NADH + H+ (R02678, EC 1.2.1.3). Catalysed by aldehyde dehydrogenase (NAD+): J0663_23550.
  (Indol-3-yl)acetamide => Indole-3-acetate. (Indol-3-yl)acetamide + H2O <=> Indole-3-acetate + Ammonia (R03096, EC 3.5.1.4). Catalysed by amidase: J0663_22425.
  3-Indoleacetonitrile => Indole-3-acetate. 3-Indoleacetonitrile + 2 H2O <=> Indole-3-acetate + Ammonia (R03093, EC 3.5.5.1). Catalysed by nitrilase: J0663_30315.
  3-Indoleacetonitrile => (Indol-3-yl)acetamide. (Indol-3-yl)acetamide <=> 3-Indoleacetonitrile + H2O (R04020, EC 4.2.1.84). Catalysed by nitrile hydratase subunit alpha: nthA (J0663_01400); nitrile hydratase subunit beta: nthB (J0663_01395).
  3-Hydroxykynurenamine => 4,8-Dihydroxyquinoline. 3-Hydroxykynurenamine + Oxygen <=> 4,8-Dihydroxyquinoline + Ammonia + Hydrogen peroxide (R04907, EC 1.4.3.4). Catalysed by monoamine oxidase: J0663_26975.
  2-Oxoadipate => Glutaryl-CoA. 2-Oxoadipate + CoA + NAD+ <=> Glutaryl-CoA + CO2 + NADH + H+ (R01933, EC 1.2.1.-). Catalysed by dihydrolipoyl dehydrogenase: J0663_07375, lpdA (J0663_19090), lpdA (J0663_28620); 2-oxoglutarate dehydrogenase E2 component (dihydrolipoamide succinyltransferase): odhB (J0663_07400).
  Glutaryl-CoA => Crotonoyl-CoA. Glutaryl-CoA + Electron-transferring flavoprotein <=> Crotonoyl-CoA + Reduced electron-transferring flavoprotein + CO2 (R02488, EC 1.3.8.6). Catalysed by glutaryl-CoA dehydrogenase: J0663_27635.
  Crotonoyl-CoA => (S)-3-Hydroxybutanoyl-CoA. (S)-3-Hydroxybutanoyl-CoA <=> Crotonoyl-CoA + H2O (R03026, EC 4.2.1.17). Catalysed by enoyl-CoA hydratase: J0663_10555; 3-hydroxyacyl-CoA dehydrogenase / enoyl-CoA hydratase / 3-hydroxybutyryl-CoA epimerase: J0663_11545.
  (S)-3-Hydroxybutanoyl-CoA => Acetoacetyl-CoA. (S)-3-Hydroxybutanoyl-CoA + NAD+ <=> Acetoacetyl-CoA + NADH + H+ (R01975, EC 1.1.1.35). Catalysed by 3-hydroxyacyl-CoA dehydrogenase / enoyl-CoA hydratase / 3-hydroxybutyryl-CoA epimerase: J0663_11545.
  Acetoacetyl-CoA => Acetyl-CoA. 2 Acetyl-CoA <=> CoA + Acetoacetyl-CoA (R00238, EC 2.3.1.9). Catalysed by acetyl-CoA C-acetyltransferase: J0663_08100, J0663_11540, J0663_25050, J0663_28595.
  5-Hydroxykynurenamine => 4,6-Dihydroxyquinoline. 5-Hydroxykynurenamine + H2O + Oxygen <=> 4,6-Dihydroxyquinoline + Ammonia + Hydrogen peroxide + H2O (R04908, EC 1.4.3.4). Catalysed by monoamine oxidase: J0663_26975.
  Serotonin => 5-Hydroxyindoleacetaldehyde. Serotonin + H2O + Oxygen <=> 5-Hydroxyindoleacetaldehyde + Ammonia + Hydrogen peroxide (R02908, EC 1.4.3.4). Catalysed by monoamine oxidase: J0663_26975.
  5-Hydroxyindoleacetaldehyde => 5-Hydroxyindoleacetate. 5-Hydroxyindoleacetaldehyde + NAD+ + H2O <=> 5-Hydroxyindoleacetate + H+ + NADH (R04903, EC 1.2.1.3). Catalysed by aldehyde dehydrogenase (NAD+): J0663_23550.
  Tryptamine => Indole-3-acetaldehyde. Tryptamine + H2O + Oxygen <=> Indole-3-acetaldehyde + Ammonia + Hydrogen peroxide (R02173, EC 1.4.3.4). Catalysed by monoamine oxidase: J0663_26975.
